Menaquinone biosynthesis in Candidatus Methylomirabilis oxyfera

Genome GCA_000091165.1 (Other_Bacteria); 6 of 12 orthologous groups present.

- MenH, 2-succinyl-6-hydroxy-2,4-cyclohexadiene-1-carboxylate synthase (COG0596; EC 4.2.99.20): DAMO_0872 (CBE67933.1, 262 aa), DAMO_1522 (CBE68582.1, 258 aa), DAMO_2303 (CBE69353.1, 255 aa), DAMO_2915 (CBE69988.1, 270 aa), DAMO_3126 (CBE70199.1, 300 aa)
- MenE/FadK, O-succinylbenzoic acid-CoA ligase (COG0318; EC 6.2.1.26): DAMO_1065 (CBE68125.1, 596 aa), DAMO_2604 (CBE69677.1, 585 aa), DAMO_3066 (CBE70139.1, 608 aa)
- MqnA, Chorismate dehydratase (COG1427; EC 4.2.1.151): DAMO_2574 (CBE69647.1, 260 aa)
- Add, 6-amino-6-deoxyfutalosine deaminase (COG1816; EC 3.5.4.40): DAMO_3027 (CBE70100.1, 342 aa)
- MtnN, Futalosine hydrolase (COG0775; EC 3.2.2.26): DAMO_0044 (CBE67167.1, 271 aa)
- MqnD, 1,4-dihydroxy-6-naphtoate synthase (COG2107; EC 4.1.-.-): DAMO_2122 (CBE69172.1, 279 aa)
Not found in this genome: MenF (COG1169), MenD (COG1165), MenC (COG1441), MenB (COG0447), FadM (COG0824), MenA (COG1575)
